# DNA replication - Massilia antarctica
KEGG pathway manc03030
Organism: Massilia antarctica (Prokaryotes > Bacteria > Betaproteobacteria > Massilia)
Genes are placed on KEGG's reference pathway by orthology. The organism may not use every step.
Class: Genetic Information Processing > Replication and repair

Genes:
- dnaQ (IV454_22885): DNA polymerase III subunit epsilon [K02342; EC 2.7.7.7]
- dnaE (IV454_02315): DNA polymerase III subunit alpha [K02337; EC 2.7.7.7]
- IV454_30005: DNA polymerase III subunit gamma/tau [K02343; EC 2.7.7.7]
- IV454_24260: DNA polymerase III subunit delta' [K02341; EC 2.7.7.7]
- IV454_05220: DNA polymerase III subunit delta [K02340; EC 2.7.7.7]
- IV454_01655: DNA polymerase III subunit chi [K02339; EC 2.7.7.7]
- IV454_06190: DNA polymerase III subunit beta [K02338; EC 2.7.7.7]
- IV454_31940: replicative DNA helicase [K02314; EC 5.6.2.3]
- IV454_02625: DNA primase [K02316; EC 2.7.7.101]
- ssb (IV454_06510): single-stranded DNA-binding protein [K03111]
- IV454_21525: ribonuclease HI family protein [K03469; EC 3.1.26.4]
- rnhA (IV454_22880): ribonuclease HI [K03469; EC 3.1.26.4]
- rnhB (IV454_26735): ribonuclease HII [K03470; EC 3.1.26.4]
- polA (IV454_13415): DNA polymerase I [K02335; EC 2.7.7.7]
- ligA (IV454_26875): NAD-dependent DNA ligase LigA [K01972; EC 6.5.1.2]
